Vitamin B6 metabolism in Azospirillum brasilense Sp245
Subsystem of Path2Models BMID000000142399, a genome-scale metabolic model of Azospirillum brasilense Sp245. It holds 15 reactions and 8 genes.
The model assigns no subsystems; reactions are grouped by the KEGG pathway of their KEGG reaction, so a group may be only a fragment of its pathway. Arrows are two-way because the pipeline did not curate directions.

reaction | equation | compartment | EC | gene rule | PMID
Pyridoxamine-5'-phosphate:oxygen oxidoreductase (deaminating) | H2O + pyridoxamine 5'-phosphate(1-) + dioxygen <=> NH4(+) + pyridoxal 5'-phosphate + hydrogen peroxide | intracellular | 1.4.3.5 | AZOBR_140052 | -
Pyridoxamine:oxygen oxidoreductase (deaminating) | H2O + dioxygen + pyridoxaminium(1+) <=> NH4(+) + hydrogen peroxide + pyridoxal | intracellular | 1.4.3.5 | AZOBR_140052 | -
ATP:pyridoxal 5'-phosphotransferase | H(+) + pyridoxal 5'-phosphate + ADP <=> ATP + pyridoxal | intracellular | 2.7.1.35 | AZOBR_200175 | -
Pyridoxine:oxygen oxidoreductase (deaminating) | dioxygen + pyridoxine <=> hydrogen peroxide + pyridoxal | intracellular | 1.1.3.12, 1.4.3.5 | AZOBR_140052 | -
Pyridoxine:NADP+ 4-oxidoreductase | H(+) + pyridoxal + NADPH <=> pyridoxine + NADP(+) | intracellular | 1.1.1.65 | AZOBR_140052 | -
ATP:pyridoxine 5'-phosphotransferase | H(+) + pyridoxine 5'-phosphate(2-) + ADP <=> ATP + pyridoxine | intracellular | 2.7.1.-, 2.7.1.35 | AZOBR_200175 | -
pyridoxine-5'-phosphate phosphohydrolase | H2O + pyridoxine 5'-phosphate(2-) <=> pyridoxine + phosphate | intracellular | 3.1.3.74 | AZOBR_200175 | -
pyridoxal-5'-phosphate phosphohydrolase | pyridoxal + phosphate <=> pyridoxal 5'-phosphate + H2O | intracellular | 3.1.3.74 | AZOBR_200175 | -
Pyridoxine 5-phosphate:oxygen oxidoreductase | dioxygen + pyridoxine 5'-phosphate(2-) <=> pyridoxal 5'-phosphate + hydrogen peroxide | intracellular | 1.4.3.5 | AZOBR_140052 | -
ATP:pyridoxal 5'-phosphotransferase | H(+) + pyridoxamine 5'-phosphate(1-) + ADP <=> ATP + pyridoxaminium(1+) | intracellular | 2.7.1.35 | AZOBR_200175 | -
pyridoxamine-5'-phosphate phosphohydrolase | H2O + pyridoxamine 5'-phosphate(1-) <=> pyridoxaminium(1+) + phosphate | intracellular | 3.1.3.74 | AZOBR_200175 | -
NAD-dependent threonine 4-phosphate dehydrogenase | 2 H(+) + NADH(2-) + (2S)-2-amino-3-oxo-4-(phosphonatooxy)butanoate <=> 4-(phosphonooxy)-L-threonine + NAD(+) | intracellular | 1.1.1.262 | AZOBR_p130179 or AZOBR_p330020 | -
O-Phospho-4-hydroxy-L-threonine phospho-lyase (adding water) | H2O + 4-(phosphonooxy)-L-threonine <=> 4-hydroxy-L-threonine + phosphate | intracellular | 4.2.3.1 | AZOBR_150048 or AZOBR_p130100 | -
O-Phospho-4-hydroxy-L-threonine:2-oxoglutarate aminotransferase | 2-oxoglutarate + 4-(phosphonooxy)-L-threonine <=> (R)-3-hydroxy-2-oxo-4-(phosphonatoooxy)butanoate + L-glutamate | intracellular | 2.6.1.52 | AZOBR_150084 | -
pyridoxine 5'-phosphate synthase | H(+) + 2 H2O + pyridoxine 5'-phosphate(2-) + phosphate <=> 3-ammonio-2-oxopropyl phosphate(1-) + 1-deoxy-D-xylulose 5-phosphate(2-) | intracellular | 2.6.99.2 | AZOBR_p1170088 | -

Genes: AZOBR_140052, AZOBR_200175, AZOBR_150048, AZOBR_p130100, AZOBR_p130179, AZOBR_p330020, AZOBR_150084, AZOBR_p1170088